Pathway: Arginine biosynthesis - Sphingomonas rhizophila
KEGG pathway srhi00220
Organism: Sphingomonas rhizophila (Prokaryotes > Bacteria > Alphaproteobacteria > Sphingomonas)
The steps and any description are KEGG's general ones. This genome's genes are matched to them by orthology.
Class: Metabolism > Amino acid metabolism

[Ornithine biosynthesis, glutamate => ornithine (module M00028, complete in this genome)]
(1) L-Glutamate => N-Acetyl-L-glutamate. Acetyl-CoA + L-Glutamate <=> CoA + N-Acetyl-L-glutamate (R00259, EC 2.3.1.1). Catalysed by glutamate N-acetyltransferase / amino-acid N-acetyltransferase: argJ (H9L12_12560).
(2) N-Acetyl-L-glutamate => N-Acetyl-L-glutamate 5-phosphate. ATP + N-Acetyl-L-glutamate <=> ADP + N-Acetyl-L-glutamate 5-phosphate (R02649, EC 2.7.2.8). Catalysed by acetylglutamate kinase: argB (H9L12_12555).
(3) N-Acetyl-L-glutamate 5-phosphate => N-Acetyl-L-glutamate 5-semialdehyde. N-Acetyl-L-glutamate 5-semialdehyde + Orthophosphate + NADP+ <=> N-Acetyl-L-glutamate 5-phosphate + NADPH + H+ (R03443, EC 1.2.1.38). Catalysed by N-acetyl-gamma-glutamyl-phosphate reductase: argC (H9L12_12565).
(4) N-Acetyl-L-glutamate 5-semialdehyde => N-Acetylornithine. N-Acetylornithine + 2-Oxoglutarate <=> N-Acetyl-L-glutamate 5-semialdehyde + L-Glutamate (R02283, EC 2.6.1.11). Catalysed by acetylornithine/N-succinyldiaminopimelate aminotransferase: H9L12_06575.
(5) N-Acetylornithine <=> L-Ornithine. N-Acetylornithine + L-Glutamate <=> L-Ornithine + N-Acetyl-L-glutamate (R02282, EC 2.3.1.35). Catalysed by glutamate N-acetyltransferase / amino-acid N-acetyltransferase: argJ.

[Arginine biosynthesis, ornithine => arginine (module M00844, complete in this genome)]
(1) Carbamoyl phosphate + L-Ornithine => L-Citrulline. Carbamoyl phosphate + L-Ornithine <=> Orthophosphate + L-Citrulline (R01398, EC 2.1.3.3). Catalysed by ornithine carbamoyltransferase: argF (H9L12_06570).
(2) L-Citrulline + L-Aspartate => N-(L-Arginino)succinate. ATP + L-Citrulline + L-Aspartate <=> AMP + Diphosphate + N-(L-Arginino)succinate (R01954, EC 6.3.4.5). Catalysed by argininosuccinate synthase: H9L12_11145.
(3) N-(L-Arginino)succinate => L-Arginine + Fumarate. N-(L-Arginino)succinate <=> Fumarate + L-Arginine (R01086, EC 4.3.2.1). Catalysed by argininosuccinate lyase: argH (H9L12_11055).

[Ornithine-ammonia cycle (module M00978, partly present)]
(1) Ammonia => L-Glutamine. ATP + L-Glutamate + Ammonia <=> ADP + Orthophosphate + L-Glutamine (R00253, EC 6.3.1.2). Catalysed by glutamine synthetase: glnA (H9L12_03195).
(2) L-Glutamine => Carbamoyl phosphate. 2 ATP + L-Glutamine + HCO3- + H2O <=> 2 ADP + Orthophosphate + L-Glutamate + Carbamoyl phosphate (R00575, EC 6.3.5.5). Catalysed by carbamoyl-phosphate synthase large subunit: carB (H9L12_04675); carbamoyl-phosphate synthase small subunit: carA (H9L12_04665).
(3) Carbamoyl phosphate => L-Citrulline. Reaction R01398 (argF), as in step 1 of module M00844.
(4) L-Citrulline => N-(L-Arginino)succinate. Reaction R01954 (H9L12_11145), as in step 2 of module M00844.
(5) N-(L-Arginino)succinate => L-Arginine. Reaction R01086 (argH), as in step 3 of module M00844.
(6) L-Arginine => CO2 + Ammonia. Reaction R13308. No gene is listed for this step.

[Further reactions]
L-Glutamate <=> Ammonia. L-Glutamate + NAD+ + H2O <=> 2-Oxoglutarate + Ammonia + NADH + H+ (R00243, EC 1.4.1.2). Catalysed by glutamate dehydrogenase: H9L12_10035.
L-Glutamine => Ammonia. L-Glutamine + H2O <=> L-Glutamate + Ammonia (R00256, EC 6.3.5.5). Catalysed by carbamoyl-phosphate synthase large subunit: carB; carbamoyl-phosphate synthase small subunit: carA.

[Modules complete in this genome]
Ornithine biosynthesis, glutamate => ornithine (M00028)
Arginine biosynthesis, ornithine => arginine (M00844)
